A KEGG organism pathway
Organism: Vitis riparia (riverbank grape) (Eukaryotes > Plants > Eudicots > Grape family)
Projected from a reference pathway through KEGG orthologs, so not all of it need apply to this organism.

Genes:
* 117924216: endonuclease MutS2 [K07456]
* 117927233: single-stranded DNA-binding protein, mitochondrial [K03111]
* 117917672: DNA mismatch repair protein PMS1 isoform X1 [K10858]
* 117909965: DNA mismatch repair protein MLH1-like isoform X1 [K08734]
* 117918533: DNA mismatch repair protein MSH6 [K08737]
* 117925204: DNA mismatch repair protein MSH7 [K08737]
* 117904825: DNA mismatch repair protein MSH2 [K08735]
* 117933068: DNA mismatch repair protein MSH3-like [K08736]
* 117933724: DNA mismatch repair protein MSH3 isoform X1 [K08736]
* 117912630: DNA mismatch repair protein MLH3 isoform X1 [K08739]
* 117915912: replication factor C subunit 1 isoform X1 [K10754]
* 117905357: replication factor C subunit 4 [K10755]
* 117927192: replication factor C subunit 2 [K10755]
* 117905892: replication factor C subunit 3 [K10756]
* 117907210: replication factor C subunit 3-like [K10756]
* 117912571: uncharacterized protein LOC117912571 isoform X1 [K10756]
* 117920281: replication factor C subunit 3 [K10756]
* 117930335: replication factor C subunit 3-like [K10756]
* 117930342: replication factor C subunit 3-like [K10756]
* 117932681: uncharacterized protein LOC117932681 [K10756]
* 117915653: proliferating cell nuclear antigen [K04802]
* 117917041: proliferating cell nuclear antigen-like [K04802]
* 117904355: exonuclease 1 [K10746; EC 3.1.-.-]
* 117923344: exonuclease 1 isoform X1 [K10746; EC 3.1.-.-]
* 117903999: replication protein A 70 kDa DNA-binding subunit B-like [K07466]
* 117907201: replication protein A 70 kDa DNA-binding subunit A-like [K07466]
* 117925714: replication protein A 70 kDa DNA-binding subunit A [K07466]
* 117913556: replication protein A 32 kDa subunit A-like [K10739]
* 117924549: replication protein A 32 kDa subunit A-like isoform X1 [K10739]
* 117910136: replication protein A 14 kDa subunit B-like [K10740]
* 117929019: replication protein A 14 kDa subunit B-like [K10740]
* 117912627: DNA polymerase delta catalytic subunit isoform X1 [K02327; EC 2.7.7.7]
* 117919540: DNA polymerase delta small subunit isoform X1 [K02328]
* 117908470: DNA polymerase delta subunit 3-like [K03504]
* 117908482: DNA polymerase delta subunit 3-like [K03504]
* 117933871: uncharacterized protein LOC117933871 [K03505]
* 117916353: DNA ligase 1-like [K10747; EC 6.5.1.1, 6.5.1.6, 6.5.1.7]

Name of this pathway: Mismatch repair - Vitis riparia (riverbank grape)
KEGG pathway vri03430
Class: Genetic Information Processing > Replication and repair

DNA mismatch repair (MMR) is a highly conserved biological pathway that plays a key role in maintaining genomic stability. MMR corrects DNA mismatches generated during DNA replication, thereby preventing mutations from becoming permanent in dividing cells. MMR also suppresses homologous recombination and was recently shown to play a role in DNA damage signaling. Defects in MMR are associated with genome-wide instability, predisposition to certain types of cancer including HNPCC, resistance to certain chemotherapeutic agents, and abnormalities in meiosis and sterility in mammalian systems. The Escherichia coli MMR pathway has been extensively studied and is well characterized. In E. coli, the mismatch-activated MutS-MutL-ATP complex licenses MutH to incise the nearest unmethylated GATC sequence. UvrD and an exonuclease generate a gap. This gap is filled by pol III and DNA ligase. The GATC sites are then methylated by Dam. Several human MMR proteins have been identified based on their homology to E. coli MMR proteins. These include human homologs of MutS and MutL. Although E. coli MutS and MutL proteins are homodimers, human MutS and MutL homologs are heterodimers. The role of hemimethylated dGATC sites as a signal for strand discrimination is not conserved from E. coli to human. Human MMR is presumed to be nick-directed in vivo, and is thought to discriminate daughter and template strands using a strand-specific nick.
